S-adenosyl-L-methionine biosynthesis in Thermoanaerobacter thermohydrosulfuricus WC1

Class: Amino-acid biosynthesis. Proteins placed by automatic annotation (unreviewed entries).

Sub-pathway: S-adenosyl-L-methionine from L-methionine
Step 1 of 1: methionine adenosyltransferase (EC 2.5.1.6). Genes: metK (TthWC1_1471, M8CXA2)
  L-methionine + ATP + H2O = S-adenosyl-L-methionine + phosphate + diphosphate [RHEA:21080]
